Pyrimidine catabolism in Rhizobium giardinii bv giardinii H152
Subsystem of AGORA2 Rhizobium giardinii bv giardinii H152, a genome-scale metabolic model of Rhizobium giardinii bv giardinii H152, version 2.01. It holds 18 reactions and 10 genes.

reaction | equation | compartment | EC | gene rule | PMID
Cytosine Deaminase | cytosine + H2O + H+ => Ammonium + uracil | cytosol | 3.5.4.1 | A3AY_RS0120485 | -
Dihydropyrimidinase (5, 6-Dihydrouracil) | 5,6-dihydrouracil + H2O => N-carbamoyl-beta-alaninate + H+ | cytosol | 3.5.2.2 | A3AY_RS0116520 | -
B-Ureidopropionase | N-carbamoyl-beta-alaninate + H2O + 2 H+ => beta-alanine + CO2 + Ammonium | cytosol | 3.5.1.6 | A3AY_RS0116530 | -
Dihydropyrimidinase (Dihydrothymine) | 5,6-dihydrothymine + H2O => 3-Ureidoisobutyrate + H+ | cytosol | 3.5.2.2 | A3AY_RS0116520 | -
Beta-Ureidopropionase (D-3-Amino-Isobutanoate Forming) | 3-Ureidoisobutyrate + H2O + 2 H+ => D-3-Amino-isobutanoate + CO2 + Ammonium | cytosol | - | A3AY_RS0116530 | -
Dihydrothymin Dehydrogenase (NADP) | 5,6-dihydrothymine + NADP+ <=> H+ + NADPH + Thymine | cytosol | 1.3.1.2 | A3AY_RS0116545 | -
Thymidine Phosphorylase | phosphate + Thymidine <=> 2-Deoxy-D-ribose 1-phosphate + Thymine | cytosol | 2.4.2.2, 2.4.2.4 | A3AY_RS0100640 | -
dihydrouracil dehydrogenase (NADP) irreversible | 5,6-dihydrouracil + NADP+ => H+ + NADPH + uracil | cytosol | - | A3AY_RS0116545 | -
DUTP Diphosphatase | dUTP + H2O => dUMP + H+ + Diphosphate | cytosol | 3.6.1.-, 3.6.1.23, 3.6.1.9 | A3AY_RS0100870 | -
5-Nucleotidase (dUMP) | dUMP + H2O => Deoxyuridine + phosphate | cytosol | 3.1.3.5, 3.1.3.89 | A3AY_RS0122395 or A3AY_RS0108425 | -
5-Methylcytosine aminohydrolase | 5-Methylcytosine + H2O + H+ => Ammonium + Thymine | cytosol | 3.5.4.1 | A3AY_RS0120485 | -
5-Nucleotidase (dCMP) | dCMP + H2O => Deoxycytidine + phosphate | cytosol | 3.1.3.5, 3.1.3.89 | A3AY_RS0122395 | -
Deoxycytidine Deaminase | Deoxycytidine + H2O + H+ => Deoxyuridine + Ammonium | cytosol | 3.5.4.5 | A3AY_RS0100625 | -
5-Nucleotidase (CMP) | CMP + H2O => Cytidine + phosphate | cytosol | 3.1.3.5, 3.1.3.91 | A3AY_RS0122395 | -
Cytidine Deaminase | Cytidine + H2O + H+ => Ammonium + Uridine | cytosol | 3.5.4.5 | A3AY_RS0100625 | -
5-Nucleotidase (dTMP) | dTMP + H2O => phosphate + Thymidine | cytosol | 3.1.3.35, 3.1.3.5, 3.1.3.89 | A3AY_RS0122395 | -
P1,P4-Bis(5-nucleosyl)-tetraphosphate nucleotidohydrolase | H2O + P1,P4-Bis(5-uridyl) tetraphosphate; UppppU <=> 2 H+ + UMP + UTP | cytosol | 3.6.1.17 | A3AY_RS0108185 | -
5-Nucleotidase (UMP) | H2O + UMP => phosphate + Uridine | cytosol | 3.1.3.5 | A3AY_RS0122395 | -

Genes: A3AY_RS0116530, A3AY_RS0120485, A3AY_RS0100625, A3AY_RS0116520, A3AY_RS0116545, A3AY_RS0100870, A3AY_RS0122395, A3AY_RS0108425, A3AY_RS0100640, A3AY_RS0108185